Organism: Candidatus Methylopumilus planktonicus. Proteins placed by automatic annotation (unreviewed entries).

Sub-pathway: GMP from XMP (L-Gln route)
Step 1 of 1: GMP synthase (glutamine-hydrolyzing) (EC 6.3.5.2). Genes: guaA (BN1208_0943, A0A0D6EW37)
  XMP + L-glutamine + ATP + H2O = GMP + L-glutamate + AMP + diphosphate + 2 H(+) [RHEA:11680]

Pathway: GMP biosynthesis (purine metabolism) in Candidatus Methylopumilus planktonicus.
